L-threonine biosynthesis in Pedobacter psychrophilus

Class: Amino-acid biosynthesis. Proteins placed by automatic annotation (unreviewed entries).

Sub-pathway: L-threonine from L-aspartate
Step 1 of 5: aspartate kinase (EC 2.7.2.4). Genes: A5893_09075 (A0A179DHE3), A5893_06880 (A0A179DJF2)
  L-aspartate + ATP = 4-phospho-L-aspartate + ADP [RHEA:23776]
Step 1 of 5: aspartate kinase (EC 2.7.2.4); homoserine dehydrogenase (EC 1.1.1.3). Genes: A5893_11950 (A0A179DCI2)
  L-aspartate + ATP = 4-phospho-L-aspartate + ADP [RHEA:23776]
  L-homoserine + NAD(+) = L-aspartate 4-semialdehyde + NADH + H(+) [RHEA:15757]
  L-homoserine + NADP(+) = L-aspartate 4-semialdehyde + NADPH + H(+) [RHEA:15761]
Step 2 of 5: aspartate-semialdehyde dehydrogenase (EC 1.2.1.11). Genes: asd (A5893_00900, A0A179DL09)
  L-aspartate 4-semialdehyde + phosphate + NADP(+) = 4-phospho-L-aspartate + NADPH + H(+) [RHEA:24284]
Step 3 of 5: homoserine dehydrogenase (EC 1.1.1.3). Genes: A5893_08860 (A0A179DFK5)
  L-homoserine + NADP(+) = L-aspartate 4-semialdehyde + NADPH + H(+) [RHEA:15761]
Step 4 of 5: homoserine kinase (EC 2.7.1.39). Genes: thrB (A5893_11955, A0A179DCI7)
  L-homoserine + ATP = O-phospho-L-homoserine + ADP + H(+) [RHEA:13985]
Step 5 of 5: threonine synthase (EC 4.2.3.1). Genes: A5893_11960 (A0A179DCJ6)
  O-phospho-L-homoserine + H2O = L-threonine + phosphate [RHEA:10840]
